D-alanine biosynthesis in Algoriphagus boseongensis

Class: Amino-acid biosynthesis. Proteins placed by automatic annotation (unreviewed entries).

Sub-pathway: D-alanine from L-alanine
Step 1 of 1: alanine racemase (EC 5.1.1.1). Genes: DFQ04_1793 (A0A4R6T3V9)
  L-alanine = D-alanine [RHEA:20249]
